# Streptomycin biosynthesis - Neorhizobium galegae bv. officinalis bv. officinalis HAMBI 1141
KEGG pathway ngl00521
Organism: Neorhizobium galegae bv. officinalis bv. officinalis HAMBI 1141 (Prokaryotes > Bacteria > Alphaproteobacteria > Neorhizobium)
Derived from the reference map by orthology, which does not show that the pathway is active here.
Class: Metabolism > Biosynthesis of other secondary metabolites

Streptomycin is an aminocyclitol-aminoglycoside antibiotic produced by Streptomyces griseus. Streptomycin consists of aminocyclitol (streptidine), 6-deoxyhexose (streptose), and N-methyl-L-glucosamine moieties, which are formed by independent biosynthetic pathways. All of the moieties are derived from D-glucose. The streptidine moiety is synthesized via myo-inositol, which is then oxidized at C-1 and transaminated to give scyllo-inosamine. After phosphorylation, the compound is transamidinated by arginine. The same procedure is repeated at the C-3 position. The streptose moiety is made from D-glucose via a dTDP-glucose pathway. The exact biosynthetic route for the N-methyl-L-glucosamine moiety is unknown, though the biosynthetic gene cluster have been proposed.

dTDP-L-Rha biosynthesis, Glc-1P => dTDP-L-Rha (module M00793, complete in this genome):
1. D-Glucose 1-phosphate => dTDP-glucose. dTTP + D-Glucose 1-phosphate <=> Diphosphate + dTDP-glucose (R02328, EC 2.7.7.24). Catalysed by glucose-1-phosphate thymidylyltransferase: RG1141_CH23440, RG1141_CH28630.
2. dTDP-glucose => dTDP-4-oxo-6-deoxy-D-glucose. dTDP-glucose <=> dTDP-4-oxo-6-deoxy-D-glucose + H2O (R06513, EC 4.2.1.46). Catalysed by dTDP-glucose 4,6-dehydratase: RG1141_CH23420, RG1141_CH28610.
3. dTDP-4-oxo-6-deoxy-D-glucose <=> dTDP-4-dehydro-beta-L-rhamnose (R06514, EC 5.1.3.13). Catalysed by dTDP-4-dehydrorhamnose 3,5-epimerase: RG1141_CH02470, RG1141_CH23410, RG1141_CH28600.
4. dTDP-4-dehydro-beta-L-rhamnose => dTDP-L-rhamnose. dTDP-L-rhamnose + NADP+ <=> dTDP-4-dehydro-beta-L-rhamnose + NADPH + H+ (R02777, EC 1.1.1.133). Catalysed by dTDP-4-dehydrorhamnose reductase: RG1141_CH23430, RG1141_CH28620.

Further reactions:
  D-Glucose 1-phosphate <=> D-Glucose 6-phosphate (R08639, EC 5.4.2.2). Catalysed by phosphoglucomutase: RG1141_CH30470.
  1D-myo-Inositol 3-phosphate => myo-Inositol. 1D-myo-Inositol 3-phosphate + H2O <=> myo-Inositol + Orthophosphate (R01187, EC 3.1.3.25). Catalysed by myo-inositol-1(or 4)-monophosphatase: RG1141_CH04760, RG1141_PA00360, suhB (RG1141_PA13340), RG1141_PA13430, RG1141_CH29650, RG1141_PA14270, RG1141_CH30230, RG1141_PA08220.
  myo-Inositol => 2,4,6/3,5-Pentahydroxycyclohexanone. myo-Inositol + NAD+ <=> 2,4,6/3,5-Pentahydroxycyclohexanone + NADH + H+ (R01183, EC 1.1.1.18). Catalysed by myo-inositol 2-dehydrogenase / D-chiro-inositol 1-dehydrogenase: RG1141_PA13330, RG1141_CH28750, RG1141_PA14370.
  D-Glucose => D-Glucose 6-phosphate. ATP + D-Glucose <=> ADP + D-Glucose 6-phosphate (R00299, EC 2.7.1.2). Catalysed by glucokinase: RG1141_CH43040.

Modules complete in this genome:
  dTDP-L-Rha biosynthesis, Glc-1P => dTDP-L-Rha (M00793)
